Glycogen biosynthesis in Cryobacterium tagatosivorans

Class: Glycan biosynthesis. Proteins placed by automatic annotation (unreviewed entries).

Member: glucose-1-phosphate adenylyltransferase (EC 2.7.7.27). Genes: glgC (E3O23_11915, A0A4R8UFL1)
  alpha-D-glucose 1-phosphate + ATP + H(+) = ADP-alpha-D-glucose + diphosphate [RHEA:12120]
Other members. Genes: glgB (E3O23_16870, A0A4R8U9N4)
